Organism: Roseomonas mucosa. Proteins placed by automatic annotation (unreviewed entries).

Sub-pathway: XMP from xanthine
Step 1 of 1: xanthine phosphoribosyltransferase (EC 2.4.2.22); hypoxanthine phosphoribosyltransferase (EC 2.4.2.8). Genes: gpt (APZ41_007700, A0A1S8D7Y1)
  XMP + diphosphate = xanthine + 5-phospho-alpha-D-ribose 1-diphosphate [RHEA:10800]
  IMP + diphosphate = hypoxanthine + 5-phospho-alpha-D-ribose 1-diphosphate [RHEA:17973]
  GMP + diphosphate = guanine + 5-phospho-alpha-D-ribose 1-diphosphate [RHEA:25424]

Pathway: XMP biosynthesis via salvage pathway (purine metabolism) in Roseomonas mucosa.
